Organism: Kribbella antiqua. Proteins placed by automatic annotation (unreviewed entries).

Sub-pathway: 2,5-dioxopentanoate from D-glucarate
Step 2 of 2: 5-dehydro-4-deoxyglucarate dehydratase (EC 4.2.1.41). Genes: EV646_110239 (A0A4R2IP80)
  5-dehydro-4-deoxy-D-glucarate + H(+) = 2,5-dioxopentanoate + CO2 + H2O [RHEA:24608]

Pathway: D-glucarate degradation (carbohydrate acid metabolism) in Kribbella antiqua.
